Organism: Rattus norvegicus (translated from human by orthology)
Evidence: text mining, prediction, high-throughput screens or automatic expansion of pathway diagrams; not curated as such by hand

Text-mined or predicted regulation:
- Apex1 (DNA repair nuclease/redox regulator APEX1) induces transcription of [this gene product] [ExTRI; PMID 12039036]
- Transcription factors without a cited paper, each regulates transcription of [this gene product]: A6JMJ5 [ReMap, DoRothEA confidence D]; Atf3, Fos, Max, Myc, Nfe2, Usf2 [ENCODE-proximal]; E2f4 [PAZAR, DoRothEA confidence D]

Target: Osgep
Identifier: Q9WVS2
Protein name: tRNA N6-adenosine threonylcarbamoyltransferase